Organism: Asparagus officinalis
Source: MapMan bin assignment (PLAZA 5.0)

Genes assigned to this bin (6):
evm.TU.AsparagusV1_07.3720.V1.1, evm.TU.AsparagusV1_07.2931.V1.1, evm.TU.AsparagusV1_Unassigned.984.V1.1, evm.TU.AsparagusV1_10.1054.V1.1, evm.TU.AsparagusV1_10.1058.V1.1, evm.TU.AsparagusV1_Unassigned.528.V1.1

MapMan bin: Protein modification > phosphorylation > TKL protein kinase superfamily > protein kinase (DUF26)
Identifier: 18.4.1.17
Parent bin: Protein modification > phosphorylation > TKL protein kinase superfamily
